Motor proteins - Magallana angulata (Portugese oyster)
KEGG pathway canu04814
Organism: Magallana angulata (Portugese oyster) (Eukaryotes > Animals > other Protostomes > Mollusks)
The steps and any description are KEGG's general ones. This genome's genes are matched to them by orthology.
Class: Cellular Processes > Cell motility

[Genes]
128178504: cytoplasmic dynein 1 heavy chain 1-like isoform X1 [K10413]
128192412: cytoplasmic dynein 2 heavy chain 1-like isoform X1 [K10414]
128186130: cytoplasmic dynein 1 intermediate chain 2-like isoform X1 [K10415]
128187067: cytoplasmic dynein 1 light intermediate chain 2-like isoform X1 [K10416]
128176362: cytoplasmic dynein 2 light intermediate chain 1-like [K10417]
128189197: dynein light chain roadblock-type 2-like isoform X1 [K10419]
128186163: dynein light chain Tctex-type 1 [K10420]
128189148: uncharacterized protein LOC128189148 [K25420]
128177789: dynein light chain Tctex-type protein 2B-like [K25420]
128177790: dynein light chain Tctex-type 5-like [K25420]
128183205: dynein light chain Tctex-type 5-like isoform X1 [K25420]
128178554: dynein light chain Tctex-type 5-B-like [K25421]
128164893: dynein light chain Tctex-type 5-like isoform X1 [K25421]
128164965: dynein light chain Tctex-type 5-like [K25421]
128165500: dynein light chain Tctex-type 5-B-like [K25421]
128165501: dynein light chain Tctex-type protein 2B-like [K25421]
128167544: dynein light chain Tctex-type 5-B-like [K25421]
128185096: uncharacterized protein LOC128185096 [K25421]
128185633: dynein light chain Tctex-type 5-A-like [K25421]
128171321: dynein light chain Tctex-type 5-like [K25421]
128159976: dynein axonemal heavy chain 12-like isoform X1 [K10408]
128161547: dynein axonemal heavy chain 3-like [K10408]
128191471: dynein axonemal heavy chain 7-like isoform X1 [K10408]
128166319: dynein axonemal heavy chain 3-like isoform X1 [K10408]
128181590: dynein axonemal heavy chain 2-like isoform X1 [K10408]
128168027: dynein beta chain, ciliary-like [K10408]
128155461: dynein axonemal heavy chain 8-like [K10408]
128185604: dynein axonemal heavy chain 1-like isoform X1 [K10408]
128186155: dynein axonemal heavy chain 5-like isoform X1 [K10408]
128170698: dynein axonemal heavy chain 6-like isoform X1 [K10408]
128170743: LOW QUALITY PROTEIN: dynein axonemal heavy chain 6-like [K10408]
128187735: dynein axonemal heavy chain 5-like isoform X1 [K10408]
128175353: dynein axonemal heavy chain 6-like isoform X1 [K10408]
128188564: dynein axonemal heavy chain 10-like isoform X1 [K10408]
128179031: dynein intermediate chain 2, ciliary-like isoform X1 [K10409]
128166400: dynein intermediate chain 3, ciliary-like isoform X1 [K11143]
128166300: dynein axonemal intermediate chain 3-like isoform X1 [K24722]
128165705: dynein axonemal intermediate chain 4-like [K24723]
128183930: 33 kDa inner dynein arm light chain, axonemal-like [K10410]
128177870: dynein axonemal light chain 1-like [K10411]
128166364: dynein axonemal light chain 4-like [K10412]
128179745: dynactin subunit 1-like isoform X1 [K04648]
128162989: dynactin subunit 2-like [K10424]
128177866: dynactin subunit 3-like isoform X1 [K10425]
128168289: dynactin subunit 4-like [K10426]
128191456: dynactin subunit 5-like [K10427]
128173618: dynactin subunit 6-like [K10428]
128182578: alpha-centractin [K16575]
128159759: F-actin-capping protein subunit alpha-1-like isoform X1 [K10364]
128187376: F-actin-capping protein subunit beta-like [K10365]
128186995: bicaudal D-related protein homolog isoform X1 [K16756]
128166722: protein Hook homolog 3-like [K16536]
128161512: tubulin alpha-8 chain-like isoform X1 [K07374]
128162967: tubulin alpha-1A chain [K07374]
128163529: tubulin alpha-1A chain-like [K07374]
128163530: tubulin alpha-1A chain-like [K07374]
128191888: tubulin alpha chain, testis-specific [K07374]
128164947: tubulin alpha-1A chain-like [K07374]
128164948: tubulin alpha-3 chain-like [K07374]
128168098: tubulin alpha-1A chain-like [K07374]
128191968: tubulin beta chain-like [K07375]
128179876: tubulin beta chain-like isoform X1 [K07375]
128166521: tubulin beta chain-like [K07375]
128182576: tubulin beta chain [K07375]
128156468: tubulin beta chain-like [K07375]
128164351: tubulin gamma-1 chain [K10389]
128189952: tubulin delta chain-like [K10390]
128188311: tubulin epsilon chain-like [K10391]
128162980: kinesin heavy chain-like [K10396; EC 5.6.1.3]
128179733: kinesin-1 heavy chain-like isoform X1 [K10396; EC 5.6.1.3]
128175512: kinesin light chain-like isoform X1 [K10407]
128192960: kinesin-like protein KIF3A isoform X1 [K10394]
128188115: kinesin-II 95 kDa subunit-like [K20196]
128156004: kinesin-associated protein 3-like [K25388]
128159013: kinesin-like protein KIF17 isoform X1 [K20198]
128188461: kinesin-like protein unc-104 isoform X1 [K10392]
128162792: kinesin-like protein KIF13B isoform X1 [K17914]
128155509: kinesin-like protein KIF14 isoform X1 [K17915]
128176646: kinesin-like protein KIF16B isoform X1 [K17916]
128155617: chromosome-associated kinesin KIF4-like isoform X1 [K10395]
128163066: kinesin-like protein KIF21B isoform X1 [K24185]
128172291: kinesin-like protein KIF27 isoform X1 [K24186]
128160064: kinesin-like protein KIF11-B [K10398]
128172578: kinesin-like protein KIF23 [K17387]
128165611: kinesin-like protein KIF19 isoform X1 [K26157]
128155513: kinesin-like protein KIF9 isoform X1 [K10397]
128176004: kinesin-like protein KIF6 isoform X1 [K10397]
128176006: kinesin-like protein KIF6 [K10397]
128186883: kinesin-like protein KIF15 isoform X1 [K10400]
128176645: kinesin-like protein KIF24 [K10393]
128166078: kinesin-like protein KIF2A [K10393]
128184905: protein claret segregational-like [K10405; EC 5.6.1.4]
128172348: carboxy-terminal kinesin 2-like [K10405; EC 5.6.1.4]
128187853: kinesin-like protein KIFC3 isoform X1 [K10406]
128183170: kinesin-like protein KIF25 isoform X1 [K18627]
128162660: unconventional myosin-Id-like isoform X1 [K10356]
128180158: unconventional myosin-Ia-like [K10356]
128182824: unconventional myosin-Ia-like isoform X1 [K10356]
128168908: unconventional myosin-Ie-like isoform X1 [K10356]
128187373: unconventional myosin-Ic-like isoform X1 [K10356]
128191847: myosin-IIIb-like isoform X1 [K08834; EC 2.7.11.1]
128170591: unconventional myosin-Va-like isoform X1 [K10357]
128183927: unconventional myosin-VI-like isoform X1 [K10358]
128179385: myosin-VIIa-like [K10359]
128180431: myosin-VIIa-like [K10359]
128178789: unconventional myosin-IXAa-like isoform X1 [K10360]
128179622: unconventional myosin-XVI-like isoform X1 [K17481]
128190257: unconventional myosin-XVIIIa-like isoform X1 [K10362]
128164992: myosin heavy chain, striated muscle-like isoform X1 [K17751]
128192852: myosin heavy chain, striated muscle-like isoform X1 [K17751]
128167421: myosin heavy chain, non-muscle-like isoform X1 [K10352]
128162901: myosin-2 essential light chain-like [K12751]
128180207: myosin regulatory light chain B, smooth adductor muscle-like isoform X1 [K12755]
128166421: myosin regulatory light polypeptide 9-like [K12757]
128189384: actin-1-like [K05692]
128190253: actin-6-like [K05692]
128165487: actin-like [K05692]
128165489: actin, cytoplasmic-like [K05692]
128165490: actin-like [K05692]
128165491: uncharacterized protein LOC128165491 [K05692]
128165492: actin-3-like [K05692]
128165496: actin-like [K05692]
128165504: actin-like [K05692]
128166978: actin, cytoplasmic-like [K05692]
128167951: actin [K05692]
128167952: actin-2-like [K05692]
128167979: actin-5-like [K05692]
128187179: actin-5-like isoform X1 [K05692]
128192235: actin, adductor muscle [K05692]
128170851: troponin T-like isoform X1 [K12046]
128175222: tropomyosin isoform X1 [K10373]
